Pathway: Lysine degradation - Streptococcus ruminantium
KEGG pathway srq00310
Organism: Streptococcus ruminantium (Prokaryotes > Bacteria > Bacilli > Streptococcus)
The steps and any description are KEGG's general ones. This genome's genes are matched to them by orthology.
Class: Metabolism > Amino acid metabolism

Reactions:
Acetoacetyl-CoA => Acetyl-CoA. 2 Acetyl-CoA <=> CoA + Acetoacetyl-CoA (R00238, EC 2.3.1.9). Catalysed by acetyl-CoA C-acetyltransferase: SR187_2505.
Enzyme N6-(dihydrolipoyl)lysine => Enzyme N6-(lipoyl)lysine. Enzyme N6-(dihydrolipoyl)lysine + NAD+ <=> Enzyme N6-(lipoyl)lysine + NADH + H+ (R07618, EC 1.8.1.4). Catalysed by dihydrolipoyl dehydrogenase: SR187_8340.
